Sulfur metabolism in Caldicellulosiruptor kronotskyensis (strain DSM 18902 / VKM B-2412 / 2002)
Subsystem of Path2Models BMID000000141837, a genome-scale metabolic model of Caldicellulosiruptor kronotskyensis (strain DSM 18902 / VKM B-2412 / 2002). It holds 10 reactions and 14 genes.
The model assigns no subsystems; reactions are grouped by the KEGG pathway of their KEGG reaction, so a group may be only a fragment of its pathway. Arrows are two-way because the pipeline did not curate directions.

- acetate + L-cysteine zwitterion <=> O-acetyl-L-serine zwitterion + hydrogen sulfide in the intracellular. O3-acetyl-L-serine:hydrogen-sulfide 2-amino-2-carboxyethyltransferase (EC 2.5.1.47, 2.5.1.49, 2.5.1.65, 4.2.99.8), encoded by Calkro_1110 or MetaCyc_GI5C_1141_MONOMER or MetaCyc_GI5C_1614_MONOMER or MetaCyc_GI5C_1572_MONOMER.
- CoA + O-acetyl-L-serine zwitterion <=> acetyl-CoA(4-) + L-serine in the intracellular. acetyl-CoA:L-serine O-acetyltransferase (EC 2.3.1.30), encoded by Calkro_0392 or MetaCyc_GI5C_403_MONOMER.
- 3 H2O + 3 NADP(+) + hydrogen sulfide <=> 3 H(+) + 3 NADPH + HSO(3)(-) in the intracellular. hydrogen-sulfide:NADP+ oxidoreductase (EC 1.8.1.2, 1.8.2.2), no gene assigned.
- H(+) + thioredoxin disulfide + adenosine 3',5'-bisphosphate + HSO(3)(-) <=> thioredoxin + 3'-phosphoadenosine-5'-phosphosulfate in the intracellular. adenosine 3',5'-bisphosphate,sulfite:oxidized-thioredoxin oxidoreductase (3'-phosphoadenosine-5'-phosphosulfate -forming) (EC 1.8.4.8), encoded by Calkro_0023 or MetaCyc_GI5C_23_MONOMER or MetaCyc_GI5C_1546_MONOMER.
- H(+) + 3'-phosphoadenosine-5'-phosphosulfate + ADP <=> adenosine 5'-phosphosulfate + ATP in the intracellular. ATP:adenylylsulfate 3'-phosphotransferase (EC 2.7.1.25), encoded by Calkro_1504 or MetaCyc_GI5C_1545_MONOMER.
- H(+) + ATP + sulfate <=> diphosphate(3-) + adenosine 5'-phosphosulfate in the intracellular. ATP:sulfate adenylyltransferase (EC 2.7.7.4), encoded by Calkro_1504 or Calkro_1505 or MetaCyc_GI5C_1545_MONOMER.
- H(+) + AMP + HSO(3)(-) + FAD <=> adenosine 5'-phosphosulfate + FADH2 in the intracellular. AMP,sulfite:acceptor oxidoreductase (adenosine-5'-phosphosulfate-forming) (EC 1.8.99.2), encoded by Calkro_1506 or Calkro_1507.
- H2O + 3'-phosphoadenosine-5'-phosphosulfate <=> adenosine 5'-phosphosulfate + phosphate in the intracellular. 3'-Phospho-5'-adenylyl sulfate 3'-phosphohydrolase (EC 3.1.3.7), encoded by Calkro_1504.
- H(+) + sulfate + ADP <=> adenosine 5'-phosphosulfate + phosphate in the intracellular. ADP:sulfate adenylyltransferase (EC 2.7.7.5), encoded by Calkro_1504 or Calkro_1505.
- H2O + adenosine 5'-phosphosulfate <=> 2 H(+) + AMP + sulfate in the intracellular. Adenylylsulfate sulfohydrolase (EC 3.6.2.1), encoded by Calkro_1504 or Calkro_1505.